Organism: Lotus japonicus
Source: MapMan bin assignment (PLAZA 5.0)

Main pathway (6):
Lj1g0026826, Lj6g0024002, LjContig00141g0024717, Lj1g0025704, Lj3g0010966, LjContig00141g0015744

Alternative pathway (2):
Lj4g0011938, Lj4g0015055

MapMan bin: Amino acid metabolism > biosynthesis > glutamate family > glutamate-derived amino acids > proline
Identifier: 4.1.1.1.4
Parent bin: Amino acid metabolism > biosynthesis > glutamate family > glutamate-derived amino acids
Child terms with annotated genes: Amino acid metabolism > biosynthesis > glutamate family > glutamate-derived amino acids > proline > main pathway (6); Amino acid metabolism > biosynthesis > glutamate family > glutamate-derived amino acids > proline > alternative pathway (2)
